Pathway: Nicotinate and nicotinamide metabolism - Acidiferrobacter thiooxydans
KEGG pathway aty00760
Organism: Acidiferrobacter thiooxydans (Prokaryotes > Bacteria > other Gammaproteobacteria > Acidiferrobacter)
Genes are placed on KEGG's reference pathway by orthology. The organism may not use every step.
Only part of this genome's gene assignments is listed here.
Class: Metabolism > Metabolism of cofactors and vitamins

NAD biosynthesis, aspartate => quinolinate => NAD (module M00115, complete in this genome)
(1) L-Aspartate => Iminoaspartate. L-Aspartate + Oxygen <=> Iminoaspartate + Hydrogen peroxide (R00481, EC 1.4.3.16). Catalysed by L-aspartate oxidase: nadB (A9R16_006580).
(2) Iminoaspartate => Quinolinate. Quinolinate + 2 H2O + Orthophosphate <=> Iminoaspartate + Glycerone phosphate (R04292, EC 2.5.1.72). Catalysed by quinolinate synthase: nadA (A9R16_002230).
(3) Quinolinate => Nicotinate D-ribonucleotide. Nicotinate D-ribonucleotide + Diphosphate + CO2 <=> Quinolinate + 5-Phospho-alpha-D-ribose 1-diphosphate (R03348, EC 2.4.2.19). Catalysed by nicotinate-nucleotide pyrophosphorylase (carboxylating): nadC (A9R16_009460).
(4) Nicotinate D-ribonucleotide <=> Deamino-NAD+. ATP + Nicotinate D-ribonucleotide <=> Diphosphate + Deamino-NAD+ (R03005, EC 2.7.7.18). Catalysed by nicotinate-nucleotide adenylyltransferase: nadD (A9R16_013440).
(5) Deamino-NAD+ => NAD+. ATP + Deamino-NAD+ + Ammonia <=> AMP + Diphosphate + NAD+ (R00189, EC 6.3.1.5). Catalysed by NAD+ synthase: nadE (A9R16_004990). Alternatively: ATP + Deamino-NAD+ + L-Glutamine + H2O <=> AMP + Diphosphate + NAD+ + L-Glutamate (R00257, EC 6.3.5.1). Catalysed by NAD+ synthase (glutamine-hydrolysing): A9R16_009485.

Further reactions
Succinate semialdehyde => Succinate. Succinate semialdehyde + NAD+ + H2O <=> Succinate + NADH + H+ (R00713, EC 1.2.1.16). Catalysed by succinate-semialdehyde dehydrogenase / glutarate-semialdehyde dehydrogenase: A9R16_014305.
Succinate semialdehyde => Succinate. Succinate semialdehyde + NADP+ + H2O <=> Succinate + NADPH + H+ (R00714, EC 1.2.1.16, 1.2.1.79). Catalysed by succinate-semialdehyde dehydrogenase / glutarate-semialdehyde dehydrogenase: A9R16_014305.
Nicotinate D-ribonucleotide => Nicotinate D-ribonucleoside. Nicotinate D-ribonucleotide + H2O <=> Nicotinate D-ribonucleoside + Orthophosphate (R03346, EC 3.1.3.5). Catalysed by 5'/3'-nucleotidase: surE (A9R16_008450).
Nicotinamide D-ribonucleotide <=> NAD+. ATP + Nicotinamide D-ribonucleotide <=> Diphosphate + NAD+ (R00137, EC 2.7.7.18). Catalysed by nicotinate-nucleotide adenylyltransferase: nadD.
NAD+ => NADP+. ATP + NAD+ <=> ADP + NADP+ (R00104, EC 2.7.1.23). Catalysed by NAD+ kinase: A9R16_012065.
Nicotinamide D-ribonucleotide => Nicotinate D-ribonucleotide. Nicotinamide D-ribonucleotide + H2O <=> Nicotinate D-ribonucleotide + Ammonia (R02322, EC 3.5.1.42). Catalysed by nicotinamide-nucleotide amidase: A9R16_005220.
Nicotinamide D-ribonucleotide => Nicotinamide-beta-riboside. Nicotinamide D-ribonucleotide + H2O <=> Nicotinamide-beta-riboside + Orthophosphate (R02323, EC 3.1.3.5). Catalysed by 5'/3'-nucleotidase: surE.

Modules complete in this genome
NAD biosynthesis, aspartate => quinolinate => NAD (M00115)
